1-deoxy-D-xylulose 5-phosphate biosynthesis in Caenimonas sedimenti

Class: Metabolic intermediate biosynthesis. Proteins placed by automatic annotation (unreviewed entries).

Sub-pathway: 1-deoxy-D-xylulose 5-phosphate from D-glyceraldehyde 3-phosphate and pyruvate
Step 1 of 1: 1-deoxy-D-xylulose-5-phosphate synthase (EC 2.2.1.7). Genes: dxs (FN976_22555, A0A562ZJP1)
  D-glyceraldehyde 3-phosphate + pyruvate + H(+) = 1-deoxy-D-xylulose 5-phosphate + CO2 [RHEA:12605]
